Prephenate biosynthesis in Caballeronia glathei

Class: Metabolic intermediate biosynthesis. Proteins placed by automatic annotation (unreviewed entries).

Sub-pathway: prephenate from chorismate
Step 1 of 1: chorismate mutase (EC 5.4.99.5). Genes: BG61_36610 (A0A069PE66)
  chorismate = prephenate [RHEA:13897]
Step 1 of 1: chorismate mutase (EC 5.4.99.5); prephenate dehydratase (EC 4.2.1.51). Genes: BG61_26020 (A0A069PSY4)
  chorismate = prephenate [RHEA:13897]
  prephenate + H(+) = 3-phenylpyruvate + CO2 + H2O [RHEA:21648]

Not placed at a step:
Other members. Genes: BG61_14015 (A0A069PN43), BG61_12295 (A0A069PUK8)
